Organism: Vaccinium macrocarpon
Source: MapMan bin assignment (PLAZA 5.0)

Component MSI1 (1):
vmacro01787

Component FIE (1):
vmacro09746

Component EMF2/VRN2/FIS2 (1):
vmacro06839

Catalytic component CLF/SWN/MEA (2):
vmacro02403, vmacro17960

MapMan bin: Chromatin organisation > post-translational histone modification > histone lysine methylation > class-I histone methyltransferase activities > PRC2 histone methylation complex > VRN/FIS/EMF core subcomplexes
Identifier: 12.3.3.2.1.1
Parent bin: Chromatin organisation > post-translational histone modification > histone lysine methylation > class-I histone methyltransferase activities > PRC2 histone methylation complex
Child terms with annotated genes: Chromatin organisation > post-translational histone modification > histone lysine methylation > class-I histone methyltransferase activities > PRC2 histone methylation complex > VRN/FIS/EMF core subcomplexes > component MSI1 (1); Chromatin organisation > post-translational histone modification > histone lysine methylation > class-I histone methyltransferase activities > PRC2 histone methylation complex > VRN/FIS/EMF core subcomplexes > component FIE (1); Chromatin organisation > post-translational histone modification > histone lysine methylation > class-I histone methyltransferase activities > PRC2 histone methylation complex > VRN/FIS/EMF core subcomplexes > component EMF2/VRN2/FIS2 (1); Chromatin organisation > post-translational histone modification > histone lysine methylation > class-I histone methyltransferase activities > PRC2 histone methylation complex > VRN/FIS/EMF core subcomplexes > catalytic component CLF/SWN/MEA (2)
